Pathway: Teichoic acid biosynthesis - Parerythrobacter aurantius
KEGG pathway paui00552
Organism: Parerythrobacter aurantius (Prokaryotes > Bacteria > Alphaproteobacteria > Parerythrobacter)
Derived from the reference map by orthology, which does not show that the pathway is active here.
Only part of this genome's gene assignments is listed here.
Class: Metabolism > Glycan biosynthesis and metabolism

Reactions:
  di-trans,poly-cis-Undecaprenyl diphosphate => di-trans,poly-cis-Undecaprenyl phosphate. di-trans,poly-cis-Undecaprenyl diphosphate + H2O <=> di-trans,poly-cis-Undecaprenyl phosphate + Orthophosphate (R05627, EC 3.6.1.27). Catalysed by undecaprenyl-diphosphatase: WAB17_07065.
